1D-myo-inositol hexakisphosphate biosynthesis III (Spirodela polyrrhiza)

Organism: Zea mays CML228
Source: MaizeGDB_E2P2_CML228 E2P2 pathway table (computationally predicted pathway/genome database)

Reactions in order:
1. D-glucopyranose 6-phosphate => 1D-myo-inositol 3-monophosphate (EC 5.5.1.4; MYO-INOSITOL-1-PHOSPHATE-SYNTHASE-RXN)
   enzyme: inositol-3-phosphate synthase, encoded by Zm00022ab008380, Zm00022ab028650, Zm00022ab114890, Zm00022ab227290, Zm00022ab256990, Zm00022ab342020, Zm00022ab343950, Zm00022ab406650
2. myo-inositol + ATP => H+ + 1D-myo-inositol 3-monophosphate + ADP (EC 2.7.1.64; MYO-INOSITOL-1-KINASE-RXN)
   enzyme: inositol 3-kinase, encoded by Zm00022ab056980
3. 1D-myo-inositol 3-monophosphate + ATP => H+ + D-myo-inositol (3,4)-bisphosphate + ADP (RXN-7202)
   no enzyme is linked to this step in the database
   follows step 1
4. D-myo-inositol (3,4)-bisphosphate + ATP => H+ + D-myo-inositol (3,4,6)-trisphosphate + ADP (RXN-7203)
   no enzyme is linked to this step in the database
5. D-myo-inositol (3,4,6)-trisphosphate + ATP => H+ + D-myo-inositol (3,4,5,6)-tetrakisphosphate + ADP (RXN-7204)
   no enzyme is linked to this step in the database
6. D-myo-inositol (3,4,5,6)-tetrakisphosphate + ATP => H+ + D-myo-inositol 1,3,4,5,6-pentakisphosphate + ADP (EC 2.7.1.134; 2.7.1.134-RXN)
   enzyme: inositol-tetrakisphosphate 1-kinase, encoded by Zm00022ab024310, Zm00022ab025230, Zm00022ab056260, Zm00022ab218170, Zm00022ab244550, Zm00022ab324540, Zm00022ab404670, Zm00022ab422840
7. ATP + D-myo-inositol 1,3,4,5,6-pentakisphosphate => ADP + phytate + H+ (EC 2.7.1.158; RXN-7163)
   enzyme: inositol-pentakisphosphate 2-kinase, encoded by Zm00022ab067940, Zm00022ab439360

Genes (19): Zm00022ab008380, Zm00022ab028650, Zm00022ab114890, Zm00022ab227290, Zm00022ab256990, Zm00022ab342020, Zm00022ab343950, Zm00022ab406650, Zm00022ab056980, Zm00022ab024310, Zm00022ab025230, Zm00022ab056260, Zm00022ab218170, Zm00022ab244550, Zm00022ab324540, Zm00022ab404670, Zm00022ab422840, Zm00022ab067940, Zm00022ab439360

Identifier: PWY-4661
Synonyms: lipid-independent phytic acid biosynthesis; lipid-independent InsP6 biosynthesis; lipid-independent phytate biosynthesis; hexakisphosphate biosynthesis (lipid-independent); phytate biosynthesis
Pathway class: Phytate Biosynthesis
Linked pathways: myo-inositol -> myo-inositol biosynthesis
Evidence in the reference record: computational

Summary (from the reference record of this pathway):
General Information: Phytate (phytic acid) is the most abundant myo-inositol phosphate (hexakisphosphate) in plant cells. Phytate serves as a storage form of myo-inositol, phosphate and mineral nutrients for utilization during seed germination and seedling growth. It is deposited within single-membrane storage organelles referred to as protein bodies and is usually present as mixed complexes with minerals (K+, Mg2+, Ca2+, Fe2+, Zn2+) known as phytin [PMID 11590064, 8744268]. Up to 80% of the total seed phosphorus is stored in phytin [PMID 15700415]. Although phytate is found in large quantities in seeds, it is also present in other plant tissues and organs such as pollen, roots, tuber and turions (for review see [PMID 14568069]). The potential of phytate to form very stable complexes with mineral and proteins confers upon this molecule its notorious antinutritional properties. Humans and monogastric animals lack the hydrolytic phytases in their digestive tract. Therefore, the high concentrations of phytate in food grains and its ability to chelate mineral cations compromise mineral absorption. Undigested phytate in animal waste also contributes to eutrophication and environmental phosphorus pollution [PMID 11590064, 11906835]. Currently, little is known of the biosynthesis of phytate. There appears to be several routes of synthesis: a lipid-dependent route which uses Ins(1,4,5)P3 produced from phosphatidylinositol 4,5-biphosphate hydrolysis by phospholipase C, and a lipid-independent route relying on the phosphorylation of myo-inositol or Ins(3)P. This Pathway in Plants: To date the biosynthesis of phytate following this pathway has only been fully reported in the aquatic monocotyledonous plant Spirodela polyrhiza [PMID 8660287] and differs from that reported in the slime mould Dictyostelium discoideum (which goes via Ins(3,4,5)P3 instead of Ins(3,4,6)P3 in this pathway). The sequence of conversions from Ins(3)P1 to phytate has been evidenced by feeding radiolabeled inositol phosphates to Spirodela polyrhiza. No enzymes are available for this organism. Several enzymes have been characterized in maize where this pathway is likely to occur [PMID 15237968, 12586875, 15918884]. Ins(3)P1 can be obtained from two different routes: the conversion of glucose-6-phosphate or myo-inositol. The first reaction is performed by an Ins(3)P1 synthase (MIPS) [PMID 15237968]. The second reaction is catalyzed by a myo-inositol kinase [PMID 15918884]. The enzymes allowing the conversion of Ins(3)P1 to phytate in this pathway have not been characterized in great detail as yet. However a myo-inositol polyphosphate kinase has been detected in maize which phosphorylates Ins(3,4,5,6)P4. Unfortunately, the exact nature of the kinase activity of this enzyme is not yet know as the reaction product have not been characterized [PMID 12586875].
